Tyrosine metabolism - Shewanella denitrificans
KEGG pathway sdn00350
Organism: Shewanella denitrificans (Prokaryotes > Bacteria > other Gammaproteobacteria > Shewanella)
Genes are placed on KEGG's reference pathway by orthology. The organism may not use every step.
Class: Metabolism > Amino acid metabolism

Tyrosine degradation, tyrosine => homogentisate (module M00044, complete in this genome)
1. L-Tyrosine <=> 3-(4-Hydroxyphenyl)pyruvate. L-Tyrosine + 2-Oxoglutarate <=> 3-(4-Hydroxyphenyl)pyruvate + L-Glutamate (R00734, EC 2.6.1.1, 2.6.1.57, 2.6.1.9). Catalysed by aspartate aminotransferase: Sden_1750; histidinol-phosphate aminotransferase: Sden_1616; aromatic-amino-acid transaminase: Sden_1668.
2. 3-(4-Hydroxyphenyl)pyruvate => Homogentisate. 3-(4-Hydroxyphenyl)pyruvate + Oxygen <=> Homogentisate + CO2 (R02521, EC 1.13.11.27). Catalysed by 4-hydroxyphenylpyruvate dioxygenase: Sden_2163.
3. Homogentisate => 4-Maleylacetoacetate. Homogentisate + Oxygen <=> 4-Maleylacetoacetate (R02519, EC 1.13.11.5). Catalysed by homogentisate 1,2-dioxygenase: Sden_2162.
4. 4-Maleylacetoacetate <=> 4-Fumarylacetoacetate (R03181, EC 5.2.1.2). Catalysed by maleylacetoacetate isomerase: Sden_2591.
5. 4-Fumarylacetoacetate => Acetoacetate + Fumarate. Acetoacetate + Fumarate <=> 4-Fumarylacetoacetate + H2O (R01364, EC 3.7.1.2). Catalysed by fumarylacetoacetate (FAA) hydrolase: Sden_2592.

Further reactions
5-Carboxymethyl-2-hydroxymuconate <=> 5-Carboxy-2-oxohept-3-enedioate (R04379, EC 5.3.3.10). Catalysed by 5-carboxymethyl-2-hydroxymuconate isomerase: Sden_1896.
Succinate semialdehyde => Succinate. Succinate semialdehyde + NAD+ + H2O <=> Succinate + NADH + H+ (R00713, EC 1.2.1.16). Catalysed by succinate-semialdehyde dehydrogenase / glutarate-semialdehyde dehydrogenase: Sden_0909.
Succinate semialdehyde => Succinate. Succinate semialdehyde + NADP+ + H2O <=> Succinate + NADPH + H+ (R00714, EC 1.2.1.16, 1.2.1.79). Catalysed by succinate-semialdehyde dehydrogenase / glutarate-semialdehyde dehydrogenase: Sden_0909.
3,4-Dihydroxyphenylethyleneglycol <=> 3,4-Dihydroxymandelaldehyde. 3,4-Dihydroxyphenylethyleneglycol + NAD+ <=> 3,4-Dihydroxymandelaldehyde + NADH + H+ (R04880, EC 1.1.1.1). Catalysed by S-(hydroxymethyl)glutathione dehydrogenase / alcohol dehydrogenase: Sden_3767; acetaldehyde dehydrogenase / alcohol dehydrogenase: Sden_2000; alcohol dehydrogenase: Sden_2578.

Modules complete in this genome
Tyrosine degradation, tyrosine => homogentisate (M00044)
